Lipoprotein biosynthesis (N-acyl transfer) in Nitrospira japonica

Class: Protein modification. Proteins placed by automatic annotation (unreviewed entries).

Member: apolipoprotein N-acyltransferase (EC 2.3.1.269). Genes: lnt (NSJP_3038, A0A1W1I889), lnt (NSJP_3214, A0A1W1I8X7)
  N-terminal S-1,2-diacyl-sn-glyceryl-L-cysteinyl-[lipoprotein] + a glycerophospholipid = N-acyl-S-1,2-diacyl-sn-glyceryl-L-cysteinyl-[lipoprotein] + a 2-acyl-sn-glycero-3-phospholipid + H(+) [RHEA:48228]
